L-cysteine biosynthesis in Aspergillus ibericus CBS 121593

Class: Amino-acid biosynthesis. Proteins placed by automatic annotation (unreviewed entries).

Sub-pathway: L-cysteine from L-homocysteine and L-serine
Step 1 of 2: cystathionine beta-synthase (EC 4.2.1.22). Genes: BO80DRAFT_343211 (A0A395HF11)
  L-homocysteine + L-serine = L,L-cystathionine + H2O [RHEA:10112]
